Hexose metabolism in Reinekea forsetii

Class: Carbohydrate metabolism. Proteins placed by automatic annotation (unreviewed entries).

Member: aldose 1-epimerase (EC 5.1.3.3). Genes: REIFOR_02115 (A0A2K8KT48)
  alpha-D-glucose = beta-D-glucose [RHEA:10264]
